MapMan bin: Coenzyme metabolism > tetrahydrofolate metabolism > bifunctional dihydropterin diphosphokinase and dihydropteroate synthase
Species: Populus trichocarpa
Database: MapMan bin assignment (PLAZA 5.0)
Identifier: 7.5.3
Parent bin: Coenzyme metabolism > tetrahydrofolate metabolism

Genes assigned to this bin (1):
- LOC7498217 (folate synthesis bifunctional protein, mitochondrial)
